Organism: Cenchrus purpureus
Source: MapMan bin assignment (PLAZA 5.0)

Genes assigned to this bin (5):
GWHGAORA018216, GWHGAORA018231, GWHGAORA052337, GWHGAORA052562, GWHGAORA063018

MapMan bin: RNA processing > pre-mRNA splicing > spliceosome-associated non-snRNP MOS4-associated complex (MAC) > core components > component MAC3
Identifier: 16.2.5.1.4
Parent bin: RNA processing > pre-mRNA splicing > spliceosome-associated non-snRNP MOS4-associated complex (MAC) > core components
